Inflorescence development

Organism: Daucus carota
Source: Plant Reactome R-DCA-8934088; GO: inflorescence development (GO:0010229)

Inferred computationally, by protein orthology, from the curated rice pathway; names of forms and residue numbers follow that pathway's proteins.

Parent pathway: Reproductive structure development
Sub-pathways:
- Long day regulated expression of florigens
- Short day regulated expression of florigens
- Transition from vegetative to reproductive shoot apical meristem

Members (sub-pathways included) (29): DCAR_007537, LOC108192291, LOC108192648, LOC108193389, LOC108193542, LOC108193559, LOC108196513, LOC108196720, LOC108199276, LOC108202169, LOC108205797, LOC108206169, LOC108206325, LOC108206865, LOC108210255, LOC108213555, LOC108214725, LOC108214817, LOC108215337, LOC108215425, LOC108216095, LOC108219097, LOC108219209, LOC108219726, LOC108222025, LOC108222497, LOC108223093, LOC108223706, LOC108224459